Organism: Sesamum indicum
Source: PlantRegMap
Method: promoter scan with the factor's binding motif, no further support

Genes with the motif in their promoter (199):
LOC105155202, LOC105155444, LOC105155558, LOC105155571, LOC105155585, LOC105155780, LOC105155829, LOC105155918, LOC105155969, LOC105156319, LOC105156605, LOC105156690, LOC105156776, LOC105157020, LOC105157138, LOC105157252, LOC105157390, LOC105157431, LOC105157753, LOC105157797, LOC105157842, LOC105157910, LOC105157918, LOC105157940, LOC105157941,
LOC105158168, LOC105158203, LOC105158332, LOC105158355, LOC105158425, LOC105158542, LOC105158650, LOC105158928, LOC105158987, LOC105158998, LOC105159258, LOC105159279, LOC105159288, LOC105159414, LOC105159740, LOC105160141, LOC105160265, LOC105160352, LOC105160735, LOC105160937, LOC105161143, LOC105161349, LOC105161376, LOC105161747, LOC105161770,
LOC105161792, LOC105161961, LOC105162241, LOC105162304, LOC105162560, LOC105162754, LOC105162929, LOC105162939, LOC105163055, LOC105163508, LOC105163624, LOC105163822, LOC105163831, LOC105163878, LOC105163949, LOC105164061, LOC105165002, LOC105165030, LOC105165072, LOC105165080, LOC105165094, LOC105165172, LOC105165180, LOC105165240, LOC105165265,
LOC105165523, LOC105165581, LOC105165619, LOC105165880, LOC105165910, LOC105165943, LOC105166087, LOC105166410, LOC105166624, LOC105166653, LOC105166655, LOC105166823, LOC105166984, LOC105167058, LOC105167077, LOC105167357, LOC105167462, LOC105167534, LOC105167606, LOC105167676, LOC105167771, LOC105167826, LOC105167843, LOC105167858, LOC105167869,
LOC105167941, LOC105168040, LOC105168275, LOC105168306, LOC105168436, LOC105168546, LOC105168883, LOC105168959, LOC105169239, LOC105169248, LOC105169325, LOC105169503, LOC105169832, LOC105169908, LOC105170162, LOC105170197, LOC105170244, LOC105170657, LOC105170897, LOC105171071, LOC105171194, LOC105171392, LOC105171641, LOC105171643, LOC105171800,
LOC105171854, LOC105171890, LOC105172119, LOC105172496, LOC105172778, LOC105172816, LOC105172894, LOC105172940, LOC105172950, LOC105172964, LOC105173166, LOC105173232, LOC105173453, LOC105173559, LOC105173685, LOC105174120, LOC105174438, LOC105174468, LOC105174592, LOC105174670, LOC105174751, LOC105174961, LOC105175047, LOC105175291, LOC105175315,
LOC105175503, LOC105175605, LOC105175743, LOC105175883, LOC105175906, LOC105175951, LOC105176186, LOC105176288, LOC105176299, LOC105176498, LOC105176545, LOC105176713, LOC105176857, LOC105177024, LOC105177134, LOC105177157, LOC105177266, LOC105177279, LOC105177295, LOC105177297, LOC105177326, LOC105177371, LOC105177373, LOC105177381, LOC105177456,
LOC105177660, LOC105177800, LOC105177882, LOC105177888, LOC105178559, LOC105178778, LOC105178833, LOC105178844, LOC105178845, LOC105178860, LOC105178884, LOC105178887, LOC105178959, LOC105179039, LOC105179116, LOC105179528, LOC105179957, LOC105180321, TRNAA-AGC, TRNAE-UUC, TRNAG-CCC, TRNAP-AGG, TRNAR-UCG, TRNAS-AGA

Regulon: LOC105177645 targets
Product: uncharacterized LOC105177645
